Lipopolysaccharide Biosynthesis / Recycling in Aquimixticola soesokkakensis CECT 8620
Subsystem of EMBL GEMs Aquimixticola soesokkakensis CECT 8620, a genome-scale metabolic model of Aquimixticola soesokkakensis CECT 8620. It holds 11 reactions and 9 genes.
The model file names no subsystems; reactions are grouped by the subsystem or pathway that their identifiers have in BiGG, VMH, KEGG or MetaCyc, so a group may be only a fragment of its pathway.

1. 3-deoxy -D-manno-octulosonic -acid 8-phosphate synthase (KDOPS), EC 2.5.1.55
   D-Arabinose 5-phosphate + H2O + Phosphoenolpyruvate => 3-Deoxy-D-manno-octulosonate 8-phosphate + Phosphate  (cytosol)
   Genes: WP_085837614.1

2. 3-deoxy-manno-octulosonate-8-phosphatase (KDOPP), EC 3.1.3.45
   H2O + 3-Deoxy-D-manno-octulosonate 8-phosphate => 3-Deoxy-D-manno-2-octulosonate + Phosphate  (cytosol)

3. 3-deoxy-manno-octulosonate cytidylyltransferase (KDOCT2), EC 2.7.7.38
   CTP + 3-Deoxy-D-manno-2-octulosonate => CMP-3-deoxy-D-manno-octulosonate + Diphosphate  (cytosol)
   Genes: WP_085834827.1

4. 3-deoxy-D-manno-octulosonic acid transferase (MOAT), EC 2.4.99.12
   CMP-3-deoxy-D-manno-octulosonate + 2,3,2'3'-Tetrakis(beta-hydroxymyristoyl)-D-glucosaminyl-1,6-beta-D-glucosamine 1,4'-bisphosphate => CMP + H+ + KDO-lipid IV(A)  (cytosol)
   Genes: WP_085836877.1

5. 3-deoxy-D-manno-octulosonic acid transferase (MOAT2), EC 2.4.99.13
   CMP-3-deoxy-D-manno-octulosonate + KDO-lipid IV(A) => CMP + H+ + KDO(2)-lipid IV(A)  (cytosol)
   Genes: WP_085836877.1

6. UDP-N-acetylglucosamine acyltransferase (UAGAAT), EC 2.3.1.129
   (R)-3-Hydroxytetradecanoyl-[acyl-carrier protein] + UDP-N-acetyl-D-glucosamine <=> Acyl carrier protein + UDP-3-O-(3-hydroxytetradecanoyl)-N-acetylglucosamine  (cytosol)
   Genes: WP_085836226.1 or (WP_085836226.1 and WP_085836570.1)

7. UDP-3-O-acetylglucosamine deacetylase (UHGADA), EC 3.5.1.108
   H2O + UDP-3-O-(3-hydroxytetradecanoyl)-N-acetylglucosamine => Acetate + UDP-3-O-(3-hydroxytetradecanoyl)-D-glucosamine  (cytosol)
   Genes: WP_085835947.1

8. UDP-3-O-(3-hydroxymyristoyl)glucosamine acyltransferase (U23GAAT), EC 2.3.1.191
   (R)-3-Hydroxytetradecanoyl-[acyl-carrier protein] + UDP-3-O-(3-hydroxytetradecanoyl)-D-glucosamine => Acyl carrier protein + H+ + UDP-2,3-bis(3-hydroxytetradecanoyl)glucosamine  (cytosol)
   Genes: WP_085836403.1

9. Lipid A disaccaride synthase (LPADSS), EC 2.4.1.182
   2,3-Bis(3-hydroxytetradecanoyl)-beta-D-glucosaminyl 1-phosphate + UDP-2,3-bis(3-hydroxytetradecanoyl)glucosamine => H+ + Lipid A Disaccharide + UDP  (cytosol)
   Genes: WP_085836228.1

10. Tetraacyldisaccharide 4'kinase (TDSK), EC 2.7.1.130
   ATP + Lipid A Disaccharide => ADP + H+ + 2,3,2'3'-Tetrakis(beta-hydroxymyristoyl)-D-glucosaminyl-1,6-beta-D-glucosamine 1,4'-bisphosphate  (cytosol)
   Genes: WP_085838050.1

11. UDP-sugar hydrolase (USHD), EC 3.6.1.54
   H2O + UDP-2,3-bis(3-hydroxytetradecanoyl)glucosamine => 2 H+ + 2,3-Bis(3-hydroxytetradecanoyl)-beta-D-glucosaminyl 1-phosphate + UMP  (cytosol)